A KEGG organism pathway
Organism: Molothrus aeneus (bronzed cowbird) (Eukaryotes > Animals > Birds > Passeriformes)
Derived from the reference map by orthology, which does not show that the pathway is active here.
Only part of this genome's gene assignments is listed here.

Reactions:
- 1-(1-Alkenyl)-sn-glycero-3-phosphocholine => sn-Glycero-3-phosphocholine. 1-(1-Alkenyl)-sn-glycero-3-phosphocholine + H2O <=> Aldehyde + sn-Glycero-3-phosphocholine (R02745, EC 3.3.2.2). Catalysed by alkenylglycerophosphocholine hydrolase: TMEM86A (136557510).
- sn-Glycero-3-phosphoethanolamine => 1-(1-Alkenyl)-sn-glycero-3-phosphoethanolamine. 1-(1-Alkenyl)-sn-glycero-3-phosphoethanolamine + H2O <=> Aldehyde + sn-Glycero-3-phosphoethanolamine (R03415, EC 3.3.2.2). Catalysed by alkenylglycerophosphocholine hydrolase: TMEM86A.
- O-1-Alk-1-enyl-2-acyl-sn-glycero-3-phosphoethanolamine => 1-(1-Alkenyl)-sn-glycero-3-phosphoethanolamine. O-1-Alk-1-enyl-2-acyl-sn-glycero-3-phosphoethanolamine + H2O <=> 1-(1-Alkenyl)-sn-glycero-3-phosphoethanolamine + Carboxylate (R07379, EC 3.1.1.4). Catalysed by secretory phospholipase A2: PLA2G12A (136555953), PLA2G12B (136559257), PLA2G10 (136563452), PLA2G1B (136564463), 136565508, 136565509, 136565549, 136568923; phospholipase B1, membrane-associated: PLB1 (136555261); cytosolic phospholipase A2: 136557477; calcium-independent phospholipase A2: PLA2G6 (136556779).
- 1-(1-Alkenyl)-sn-glycero-3-phosphoethanolamine => 1-(1-Alkenyl)-sn-glycerol. 1-(1-Alkenyl)-sn-glycero-3-phosphoethanolamine + H2O <=> 1-(1-Alkenyl)-sn-glycerol + Ethanolamine phosphate (R07380, EC 3.1.4.-). Catalysed by ectonucleotide pyrophosphatase/phosphodiesterase family member 6: ENPP6 (136555556).
- 1-(1-Alkenyl)-sn-glycero-3-phosphoethanolamine => 1-(1-Alkenyl)-sn-glycero-3-phosphate. 1-(1-Alkenyl)-sn-glycero-3-phosphoethanolamine + H2O <=> 1-(1-Alkenyl)-sn-glycero-3-phosphate + Ethanolamine (R07388, EC 3.1.4.39). Catalysed by ectonucleotide pyrophosphatase/phosphodiesterase family member 2: ENPP2 (136566570); lysophospholipase D: GDPD1 (136564949).
- O-1-Alk-1-enyl-2-acyl-sn-glycero-3-phosphoethanolamine <=> 1-Alkenyl-2-acylglycerol. O-1-Alk-1-enyl-2-acyl-sn-glycero-3-phosphoethanolamine + CMP <=> 1-Alkenyl-2-acylglycerol + CDP-ethanolamine (R07384, EC 2.7.8.1). Catalysed by choline/ethanolamine phosphotransferase: CEPT1 (136566313).
- O-1-Alk-1-enyl-2-acyl-sn-glycero-3-phosphoethanolamine => 2-Acyl-1-(1-alkenyl)-sn-glycero-3-phosphate. O-1-Alk-1-enyl-2-acyl-sn-glycero-3-phosphoethanolamine + H2O <=> 2-Acyl-1-(1-alkenyl)-sn-glycero-3-phosphate + Ethanolamine (R07385, EC 3.1.4.4). Catalysed by phospholipase D1/2: PLD1 (136560496); phospholipase D3/4: PLD4 (136557810).
- 1-Alkyl-2-acetyl-sn-glycerol => 2-Acetyl-1-alkyl-sn-glycero-3-phosphocholine. CDP-choline + 1-Alkyl-2-acetyl-sn-glycerol <=> CMP + 2-Acetyl-1-alkyl-sn-glycero-3-phosphocholine (R04321, EC 2.7.8.2). Catalysed by choline/ethanolamine phosphotransferase: CEPT1.
- 2-Acetyl-1-alkyl-sn-glycero-3-phosphocholine => 1-Organyl-2-lyso-sn-glycero-3-phosphocholine. 2-Acetyl-1-alkyl-sn-glycero-3-phosphocholine + H2O <=> 1-Organyl-2-lyso-sn-glycero-3-phosphocholine + Acetate (R04452, EC 3.1.1.47). Catalysed by platelet-activating factor acetylhydrolase IB subunit beta/gamma: PAFAH1B2 (136565743).
- 1-Radyl-2-acyl-sn-glycero-3-phosphocholine => 1-Organyl-2-lyso-sn-glycero-3-phosphocholine. 1-Radyl-2-acyl-sn-glycero-3-phosphocholine + H2O <=> 1-Organyl-2-lyso-sn-glycero-3-phosphocholine + Carboxylate (R07387, EC 3.1.1.4). Catalysed by secretory phospholipase A2: PLA2G12A, PLA2G12B, PLA2G10, PLA2G1B, 136565508, 136565509, 136565549, 136568923; phospholipase B1, membrane-associated: PLB1; cytosolic phospholipase A2: 136557477; calcium-independent phospholipase A2: PLA2G6.
- 2-Acyl-1-alkyl-sn-glycero-3-phosphate => 1-Alkyl-2-acylglycerol. 2-Acyl-1-alkyl-sn-glycero-3-phosphate + H2O <=> 1-Alkyl-2-acylglycerol + Orthophosphate (R04162, EC 3.1.3.4). Catalysed by phospholipid phosphatase: PLPP3 (136560152), PLPP2 (136566877), PLPP1 (136568778).
- 1-Alkyl-2-acylglycerol => 1-Alkyl-2-acylglycerophosphoethanolamine. CDP-ethanolamine + 1-Alkyl-2-acylglycerol <=> CMP + 1-Alkyl-2-acylglycerophosphoethanolamine (R06364, EC 2.7.8.1). Catalysed by choline/ethanolamine phosphotransferase: CEPT1.
- 1-Alkyl-2-acylglycerophosphoethanolamine => O-1-Alk-1-enyl-2-acyl-sn-glycero-3-phosphoethanolamine. 1-Alkyl-2-acylglycerophosphoethanolamine + 2 Ferrocytochrome b5 + Oxygen + 2 H+ <=> O-1-Alk-1-enyl-2-acyl-sn-glycero-3-phosphoethanolamine + 2 Ferricytochrome b5 + 2 H2O (R04571, EC 1.14.19.77). Catalysed by plasmanylethanolamine desaturase: PEDS1 (136563732).
- 1-Alkyl-2-acylglycerol => 1-Radyl-2-acyl-sn-glycero-3-phosphocholine. 1-Alkyl-2-acylglycerol + CDP-choline <=> 1-Radyl-2-acyl-sn-glycero-3-phosphocholine + CMP (R07389, EC 2.7.8.2). Catalysed by choline/ethanolamine phosphotransferase: CEPT1.
- Galactosyl-1-alkyl-2-acylglycerol => Seminolipid. 3'-Phosphoadenylyl sulfate + Galactosyl-1-alkyl-2-acylglycerol <=> Adenosine 3',5'-bisphosphate + Seminolipid (R10805, EC 2.8.2.11). Catalysed by galactosylceramide sulfotransferase: GAL3ST1 (136564452).
- Acylglycerone phosphate => O-Alkylglycerone phosphate. Acylglycerone phosphate + Long-chain alcohol <=> O-Alkylglycerone phosphate + Long-chain acid anion (R04311, EC 2.5.1.26). Catalysed by alkyldihydroxyacetonephosphate synthase: AGPS (136558594).

The pathway described above: Ether lipid metabolism - Molothrus aeneus (bronzed cowbird)
KEGG pathway maen00565
Class: Metabolism > Lipid metabolism
